Pyruvate metabolism - Methanomethylophilus alvi
KEGG pathway max00620
Organism: Methanomethylophilus alvi (Prokaryotes > Archaea > Thermoplasmatota > Methanomethylophilus)
Genes are placed on KEGG's reference pathway by orthology. The organism may not use every step.
Class: Metabolism > Carbohydrate metabolism

## Reactions
- Pyruvate <=> Acetyl-CoA. 2 Reduced ferredoxin + Acetyl-CoA + CO2 + 2 H+ <=> 2 Oxidized ferredoxin + Pyruvate + CoA (R01196, EC 1.2.7.1). Catalysed by pyruvate ferredoxin oxidoreductase alpha subunit: MMALV_12090; pyruvate ferredoxin oxidoreductase beta subunit: MMALV_12080; pyruvate ferredoxin oxidoreductase delta subunit: MMALV_12100; pyruvate ferredoxin oxidoreductase gamma subunit: MMALV_12110.
- Pyruvate <=> Phosphoenolpyruvate. ATP + Pyruvate + H2O <=> AMP + Phosphoenolpyruvate + Orthophosphate (R00199, EC 2.7.9.2). Catalysed by pyruvate, water dikinase: MMALV_12140.
- Acetate <=> Acetyl-CoA. ATP + Acetate + CoA <=> ADP + Acetyl-CoA + Orthophosphate (R00229, EC 6.2.1.13). Catalysed by acetate---CoA ligase (ADP-forming): MMALV_11710.
- Acetyl-CoA => Acetoacetyl-CoA. 2 Acetyl-CoA <=> CoA + Acetoacetyl-CoA (R00238, EC 2.3.1.9). Catalysed by acetyl-CoA C-acetyltransferase: MMALV_05620, MMALV_16940.
- Acetyl-CoA => (R)-2-Hydroxybutane-1,2,4-tricarboxylate. Acetyl-CoA + H2O + 2-Oxoglutarate <=> (R)-2-Hydroxybutane-1,2,4-tricarboxylate + CoA (R00271, EC 2.3.3.14). Catalysed by homocitrate synthase NifV: MMALV_05060.
- (S)-Malate <=> Pyruvate. (S)-Malate + NAD+ <=> Pyruvate + CO2 + NADH + H+ (R00214, EC 1.1.1.38). Catalysed by malate dehydrogenase (oxaloacetate-decarboxylating): MMALV_00650.
- Acetyl-CoA => alpha-Isopropylmalate. alpha-Isopropylmalate + CoA <=> Acetyl-CoA + 3-Methyl-2-oxobutanoic acid + H2O (R01213, EC 2.3.3.13). Catalysed by 2-isopropylmalate synthase: MMALV_05860, MMALV_13310.
- (R)-Lactate => Pyruvate. (R)-Lactate + 2 Ferricytochrome c <=> Pyruvate + 2 Ferrocytochrome c + 2 H+ (R00197, EC 1.1.2.4). Catalysed by D-lactate dehydrogenase (cytochrome): MMALV_07870.
- (S)-Malate <=> Fumarate. (S)-Malate <=> Fumarate + H2O (R01082, EC 4.2.1.2). Catalysed by fumarate hydratase subunit alpha: Fumarate hydratase class I (MMALV_16770); fumarate hydratase subunit beta: MMALV_16760.
- (S)-Lactate <=> (R)-Lactate (R01450, EC 5.1.2.1). Catalysed by lactate racemase: MMALV_14900.
- (R)-S-Lactoylglutathione => (R)-Lactate. (R)-S-Lactoylglutathione + H2O <=> Glutathione + (R)-Lactate (R01736, EC 3.1.2.6). Catalysed by hydroxyacylglutathione hydrolase: MMALV_03440.

## Modules complete in this genome
- Pyruvate oxidation, pyruvate => acetyl-CoA (M00307)
